Urate degradation in Bacillus smithii 7_3_47FAA

Class: Purine metabolism. Proteins placed by automatic annotation (unreviewed entries).

Sub-pathway: (S)-allantoin from urate
Step 3 of 3: 2-oxo-4-hydroxy-4-carboxy-5-ureidoimidazoline decarboxylase (EC 4.1.1.97). Genes: HMPREF1015_02363 (G9QQU0)
  5-hydroxy-2-oxo-4-ureido-2,5-dihydro-1H-imidazole-5-carboxylate + H(+) = (S)-allantoin + CO2 [RHEA:26301]
